Organism: Bradyrhizobium canariense. Proteins placed by automatic annotation (unreviewed entries).

Sub-pathway: (S)-tetrahydrodipicolinate from L-aspartate
Step 1 of 4: aspartate kinase (EC 2.7.2.4). Genes: SAMN05444158_4250 (A0A1H1XBG4), SAMN05444158_5480 (A0A1H1ZJ39)
  L-aspartate + ATP = 4-phospho-L-aspartate + ADP [RHEA:23776]
Step 2 of 4: aspartate-semialdehyde dehydrogenase (EC 1.2.1.11). Genes: asd (SAMN05444158_1232, A0A1H1Q1F1), asd (SAMN05444158_5053, A0A1H1YWA2)
  L-aspartate 4-semialdehyde + phosphate + NADP(+) = 4-phospho-L-aspartate + NADPH + H(+) [RHEA:24284]
Step 3 of 4: 4-hydroxy-tetrahydrodipicolinate synthase (EC 4.3.3.7). Genes: dapA (SAMN05444158_0888, A0A1H1P5A7), dapA (SAMN05444158_6097, A0A1H2AEE4), dapA (SAMN05444158_6274, A0A1H2AM28)
  L-aspartate 4-semialdehyde + pyruvate = (2S,4S)-4-hydroxy-2,3,4,5-tetrahydrodipicolinate + H2O + H(+) [RHEA:34171]
Step 4 of 4: 4-hydroxy-tetrahydrodipicolinate reductase (EC 1.17.1.8). Genes: dapB (SAMN05444158_5232, A0A1H1Z652)
  (S)-2,3,4,5-tetrahydrodipicolinate + NADP(+) + H2O = (2S,4S)-4-hydroxy-2,3,4,5-tetrahydrodipicolinate + NADPH + H(+) [RHEA:35331]
  (S)-2,3,4,5-tetrahydrodipicolinate + NAD(+) + H2O = (2S,4S)-4-hydroxy-2,3,4,5-tetrahydrodipicolinate + NADH + H(+) [RHEA:35323]

Sub-pathway: LL-2,6-diaminopimelate from (S)-tetrahydrodipicolinate (succinylase route)
Step 1 of 3: 2,3,4,5-tetrahydropyridine-2,6-dicarboxylate N-succinyltransferase (EC 2.3.1.117). Genes: dapD (SAMN05444158_5670, A0A1H1ZU79)
  (S)-2,3,4,5-tetrahydrodipicolinate + succinyl-CoA + H2O = (S)-2-succinylamino-6-oxoheptanedioate + CoA [RHEA:17325]
Step 3 of 3: succinyl-diaminopimelate desuccinylase (EC 3.5.1.18). Genes: dapE (SAMN05444158_5669, A0A1H1ZTZ8)
  N-succinyl-(2S,6S)-2,6-diaminopimelate + H2O = (2S,6S)-2,6-diaminopimelate + succinate [RHEA:22608]

Sub-pathway: DL-2,6-diaminopimelate from LL-2,6-diaminopimelate
Step 1 of 1: diaminopimelate epimerase (EC 5.1.1.7). Genes: dapF (SAMN05444158_5027, A0A1H1YV06), dapF (SAMN05444158_7065, A0A1H2BDL8)
  (2S,6S)-2,6-diaminopimelate = meso-2,6-diaminopimelate [RHEA:15393]

Sub-pathway: L-lysine from DL-2,6-diaminopimelate
Step 1 of 1: diaminopimelate decarboxylase (EC 4.1.1.20). Genes: lysA (SAMN05444158_4269, A0A1H1XD37)
  meso-2,6-diaminopimelate + H(+) = L-lysine + CO2 [RHEA:15101]

Pathway: L-lysine biosynthesis via DAP pathway (amino-acid biosynthesis) in Bradyrhizobium canariense.
